Hydrogen sulfide biosynthesis in Niallia alba

Class: Sulfur metabolism. Proteins placed by automatic annotation (unreviewed entries).

Sub-pathway: sulfite from sulfate
Step 1 of 3: sulfate adenylyltransferase (EC 2.7.7.4). Genes: sat (HHU08_01825, A0A7Y0K4Y8)
  sulfate + ATP + H(+) = adenosine 5'-phosphosulfate + diphosphate [RHEA:18133]
Step 2 of 3: adenylyl-sulfate kinase (EC 2.7.1.25). Genes: cysC (HHU08_01830, A0A7Y0K4S5)
  adenosine 5'-phosphosulfate + ATP = 3'-phosphoadenylyl sulfate + ADP + H(+) [RHEA:24152]

Sub-pathway: hydrogen sulfide from sulfite (NADPH route)
Step 1 of 1: assimilatory sulfite reductase (NADPH) (EC 1.8.1.2). Genes: cysI (HHU08_01790, A0A7Y0PLU4)
  hydrogen sulfide + 3 NADP(+) + 3 H2O = sulfite + 3 NADPH + 4 H(+) [RHEA:13801]
